(R)-pantothenate biosynthesis in Gordonia crocea

Class: Cofactor biosynthesis. Proteins placed by automatic annotation (unreviewed entries).

Sub-pathway: (R)-pantoate from 3-methyl-2-oxobutanoate
Step 1 of 2: 3-methyl-2-oxobutanoate hydroxymethyltransferase (EC 2.1.2.11). Genes: panB (nbrc107697_25790, A0A7I9V0E5)
  (6R)-5,10-methylene-5,6,7,8-tetrahydrofolate + 3-methyl-2-oxobutanoate + H2O = 2-dehydropantoate + (6S)-5,6,7,8-tetrahydrofolate [RHEA:11824]

Sub-pathway: beta-alanine from L-aspartate
Step 1 of 1: aspartate 1-decarboxylase (EC 4.1.1.11). Genes: panD (nbrc107697_31590, A0A7I9V224)
  L-aspartate + H(+) = beta-alanine + CO2 [RHEA:19497]

Sub-pathway: (R)-pantothenate from (R)-pantoate and beta-alanine
Step 1 of 1: pantoate--beta-alanine ligase (AMP-forming) (EC 6.3.2.1). Genes: panC (nbrc107697_31600, A0A7I9V1U4)
  (R)-pantoate + beta-alanine + ATP = (R)-pantothenate + AMP + diphosphate + H(+) [RHEA:10912]
